Arginine biosynthesis in Silicimonas algicola KC90

Genome GCF_003970735.1 (Alphaproteobacteria); 11 of 12 orthologous groups present.

- ArgA, N-acetylglutamate synthase (COG1246; EC 2.3.1.1): EF888_RS09465 (WP_109758765.1, 175 aa), EF888_RS18490 (WP_109759405.1, 158 aa)
  L-glutamate + acetyl-CoA = N-acetyl-L-glutamate + CoA + H(+)
- ArgJ, Glutamate N-acetyltransferase (ornithine transacetylase) (COG1364; EC 2.3.1.1;EC 2.3.1.35): EF888_RS21015 (WP_109759163.1, 409 aa)
  L-glutamate + acetyl-CoA = N-acetyl-L-glutamate + CoA + H(+); N(2)-acetyl-L-ornithine + L-glutamate = N-acetyl-L-glutamate + L-ornithine
- ArgB, N-acetylglutamate kinase (COG0548; EC 2.7.2.8): EF888_RS20070 (WP_109760365.1, 299 aa)
  N-acetyl-L-glutamate + ATP = N-acetyl-L-glutamyl 5-phosphate + ADP
- ArgC, N-acetyl-gamma-glutamylphosphate reductase (COG0002; EC 1.2.1.38): EF888_RS09625 (WP_109758796.1, 309 aa)
  N-acetyl-L-glutamate 5-semialdehyde + phosphate + NADP(+) = N-acetyl-L-glutamyl 5-phosphate + NADPH + H(+)
- ArgD, Acetylornithine aminotransferase (COG4992; EC 2.6.1.11;EC 2.6.1.17): EF888_RS16390 (WP_109759791.1, 391 aa)
  N(2)-acetyl-L-ornithine + 2-oxoglutarate = N-acetyl-L-glutamate 5-semialdehyde + L-glutamate; N-succinyl-(2S,6S)-2,6-diaminopimelate + 2-oxoglutarate = (S)-2-succinylamino-6-oxoheptanedioate + L-glutamate
- ArgE, Acetylornithine deacetylase (COG0624; EC 3.5.1.16): EF888_RS02825 (WP_109757353.1, 389 aa), EF888_RS08355 (WP_109758566.1, 458 aa), EF888_RS09850 (WP_109758839.1, 416 aa), EF888_RS15655 (WP_109759918.1, 386 aa), EF888_RS19280 (WP_109760813.1, 380 aa)
  N(2)-acetyl-L-ornithine + H2O = L-ornithine + acetate
- CarA, Carbamoylphosphate synthase small subunit (COG0505; EC 6.3.5.5): EF888_RS09590 (WP_109758789.1, 389 aa)
  hydrogencarbonate + L-glutamine + 2 ATP + H2O = carbamoyl phosphate + L-glutamate + 2 ADP + phosphate + 2 H(+)
- CarB, Carbamoylphosphate synthase large subunit (COG0458; EC 6.3.5.5): EF888_RS16190 (WP_109759826.1, 1109 aa)
  hydrogencarbonate + L-glutamine + 2 ATP + H2O = carbamoyl phosphate + L-glutamate + 2 ADP + phosphate + 2 H(+)
- ArgF, Ornithine carbamoyltransferase (COG0078; EC 2.1.3.3): EF888_RS16385 (WP_109759792.1, 308 aa)
  carbamoyl phosphate + L-ornithine = L-citrulline + phosphate + H(+)
- ArgG, Argininosuccinate synthase (COG0137; EC 6.3.4.5): EF888_RS21165 (WP_109759192.1, 408 aa)
  L-citrulline + L-aspartate + ATP = 2-(N(omega)-L-arginino)succinate + AMP + diphosphate + H(+)
- ArgH, Argininosuccinate lyase (COG0165; EC 4.3.2.1): EF888_RS19035 (WP_109760857.1, 462 aa)
  2-(N(omega)-L-arginino)succinate = fumarate + L-arginine
Not found in this genome: ArgD (COG0160)
